AMP biosynthesis via de novo pathway in Parafrankia soli

Class: Purine metabolism. Proteins placed by automatic annotation (unreviewed entries).

Sub-pathway: AMP from IMP
Step 1 of 2: adenylosuccinate synthase (EC 6.3.4.4). Genes: purA (BBK14_12970, A0A1S1R5U4)
  IMP + L-aspartate + GTP = N(6)-(1,2-dicarboxyethyl)-AMP + GDP + phosphate + 2 H(+) [RHEA:15753]
Step 2 of 2: adenylosuccinate lyase (EC 4.3.2.2). Genes: BBK14_12950 (A0A1S1R321)
  N(6)-(1,2-dicarboxyethyl)-AMP = fumarate + AMP [RHEA:16853]
  (2S)-2-[5-amino-1-(5-phospho-beta-D-ribosyl)imidazole-4-carboxamido]succinate = 5-amino-1-(5-phospho-beta-D-ribosyl)imidazole-4-carboxamide + fumarate [RHEA:23920]
